# Tyrosine metabolism - Leuconostoc lactis
KEGG pathway llf00350
Organism: Leuconostoc lactis (Prokaryotes > Bacteria > Bacilli > Leuconostoc)
Projected from a reference pathway through KEGG orthologs, so not all of it need apply to this organism.
Class: Metabolism > Amino acid metabolism

Reactions:
* L-Tyrosine <=> 3-(4-Hydroxyphenyl)pyruvate. L-Tyrosine + 2-Oxoglutarate <=> 3-(4-Hydroxyphenyl)pyruvate + L-Glutamate (R00734, EC 2.6.1.9). Catalysed by histidinol-phosphate aminotransferase: BCR17_06185.
* 2-Hydroxyhepta-2,4-dienedioate => 2,4-Dihydroxyhept-2-enedioate. 2-Hydroxyhepta-2,4-dienedioate + H2O <=> 2,4-Dihydroxyhept-2-enedioate (R06897, EC 4.2.1.-). Catalysed by 2-oxo-hept-3-ene-1,7-dioate hydratase: BCR17_01430.
* 2-Oxohept-3-enedioate => 2,4-Dihydroxyhept-2-enedioate. 2-Oxohept-3-enedioate + H2O <=> 2,4-Dihydroxyhept-2-enedioate (R04132, EC 4.2.1.-). Catalysed by 2-oxo-hept-3-ene-1,7-dioate hydratase: BCR17_01430.
* 3,4-Dihydroxyphenylethyleneglycol <=> 3,4-Dihydroxymandelaldehyde. 3,4-Dihydroxyphenylethyleneglycol + NAD+ <=> 3,4-Dihydroxymandelaldehyde + NADH + H+ (R04880, EC 1.1.1.1). Catalysed by acetaldehyde dehydrogenase / alcohol dehydrogenase: BCR17_03605; alcohol dehydrogenase, propanol-preferring: BCR17_03390.
